Coenzyme metabolism > tetrahydrofolate metabolism > pterin biosynthesis > GTP-cyclohydrolase (GCH1)
Oryza sativa Japonica Group, MapMan bin assignment (MapMan store resource 541)

Identifier: 7.5.2.1
Parent bin: Coenzyme metabolism > tetrahydrofolate metabolism > pterin biosynthesis

Genes assigned to this bin (1):
- LOC4337297 (GTP cyclohydrolase 1)
